A KEGG organism pathway
Organism: Pseudomonas frederiksbergensis (Prokaryotes > Bacteria > other Gammaproteobacteria > Pseudomonas)
The steps and any description are KEGG's general ones. This genome's genes are matched to them by orthology.

## Reaction sequence 1
(1) Pyruvate => (S)-2-Acetolactate. (S)-2-Acetolactate + CO2 <=> 2 Pyruvate (R00226, EC 2.2.1.6). Catalysed by acetolactate synthase I/II/III large subunit: PFAS1_00320, PFAS1_05290, PFAS1_15850; acetolactate synthase I/III small subunit: PFAS1_15855.
(2) (S)-2-Acetolactate <=> 3-Hydroxy-3-methyl-2-oxobutanoic acid (R05071, EC 1.1.1.86). Catalysed by ketol-acid reductoisomerase: PFAS1_15860.
(3) 3-Hydroxy-3-methyl-2-oxobutanoic acid <=> (R)-2,3-Dihydroxy-3-methylbutanoate. (R)-2,3-Dihydroxy-3-methylbutanoate + NADP+ <=> 3-Hydroxy-3-methyl-2-oxobutanoic acid + NADPH + H+ (R04440, EC 1.1.1.86). Catalysed by ketol-acid reductoisomerase: PFAS1_15860.
* Alternative to steps 2-3: (S)-2-Acetolactate => (R)-2,3-Dihydroxy-3-methylbutanoate. (R)-2,3-Dihydroxy-3-methylbutanoate + NADP+ <=> (S)-2-Acetolactate + NADPH + H+ (R04439, EC 1.1.1.86). Catalysed by ketol-acid reductoisomerase: PFAS1_15860.
(4) (R)-2,3-Dihydroxy-3-methylbutanoate => 3-Methyl-2-oxobutanoic acid. (R)-2,3-Dihydroxy-3-methylbutanoate <=> 3-Methyl-2-oxobutanoic acid + H2O (R04441, EC 4.2.1.9). Catalysed by dihydroxy-acid dehydratase: PFAS1_12865, PFAS1_27620.
(5) 3-Methyl-2-oxobutanoic acid => L-Valine. L-Valine + 2-Oxoglutarate <=> 3-Methyl-2-oxobutanoic acid + L-Glutamate (R01214, EC 2.6.1.42). Catalysed by branched-chain amino acid aminotransferase: PFAS1_27865.
(6) New starting compound: 2-Oxobutanoate => (S)-2-Aceto-2-hydroxybutanoate. Pyruvate + 2-Oxobutanoate <=> (S)-2-Aceto-2-hydroxybutanoate + CO2 (R08648, EC 2.2.1.6). Catalysed by acetolactate synthase I/II/III large subunit: PFAS1_00320, PFAS1_05290, PFAS1_15850; acetolactate synthase I/III small subunit: PFAS1_15855.
(7) (S)-2-Aceto-2-hydroxybutanoate <=> (R)-3-Hydroxy-3-methyl-2-oxopentanoate (R05069, EC 1.1.1.86). Catalysed by ketol-acid reductoisomerase: PFAS1_15860.
(8) (R)-3-Hydroxy-3-methyl-2-oxopentanoate <=> (R)-2,3-Dihydroxy-3-methylpentanoate. (R)-2,3-Dihydroxy-3-methylpentanoate + NADP+ <=> (R)-3-Hydroxy-3-methyl-2-oxopentanoate + NADPH + H+ (R05068, EC 1.1.1.86). Catalysed by ketol-acid reductoisomerase: PFAS1_15860.
(9) (R)-2,3-Dihydroxy-3-methylpentanoate => (S)-3-Methyl-2-oxopentanoic acid. (R)-2,3-Dihydroxy-3-methylpentanoate <=> (S)-3-Methyl-2-oxopentanoic acid + H2O (R05070, EC 4.2.1.9). Catalysed by dihydroxy-acid dehydratase: PFAS1_12865, PFAS1_27620.
(10) (S)-3-Methyl-2-oxopentanoic acid => L-Isoleucine. L-Isoleucine + 2-Oxoglutarate <=> (S)-3-Methyl-2-oxopentanoic acid + L-Glutamate (R02199, EC 2.6.1.42). Catalysed by branched-chain amino acid aminotransferase: PFAS1_27865.

## Reaction sequence 2
(1) 3-Methyl-2-oxobutanoic acid + Acetyl-CoA => alpha-Isopropylmalate. alpha-Isopropylmalate + CoA <=> Acetyl-CoA + 3-Methyl-2-oxobutanoic acid + H2O (R01213, EC 2.3.3.13). Catalysed by 2-isopropylmalate synthase: PFAS1_05990.
(2) alpha-Isopropylmalate <=> (2R,3S)-3-Isopropylmalate. alpha-Isopropylmalate <=> 2-Isopropylmaleate + H2O (R03968, EC 4.2.1.33). Catalysed by 3-isopropylmalate/(R)-2-methylmalate dehydratase large subunit: PFAS1_21295; 3-isopropylmalate/(R)-2-methylmalate dehydratase small subunit: PFAS1_21300. Then: (2R,3S)-3-Isopropylmalate <=> 2-Isopropylmaleate + H2O (R04001, EC 4.2.1.33). Catalysed by 3-isopropylmalate/(R)-2-methylmalate dehydratase large subunit: PFAS1_21295; 3-isopropylmalate/(R)-2-methylmalate dehydratase small subunit: PFAS1_21300.
(3) (2R,3S)-3-Isopropylmalate => 4-Methyl-2-oxopentanoate. (2R,3S)-3-Isopropylmalate + NAD+ <=> (2S)-2-Isopropyl-3-oxosuccinate + NADH + H+ (R04426, EC 1.1.1.85). Catalysed by 3-isopropylmalate dehydrogenase: PFAS1_21310. Then: 4-Methyl-2-oxopentanoate + CO2 <=> (2S)-2-Isopropyl-3-oxosuccinate (R01652). Non-enzymatic.

## Reaction sequence 3 (genes listed for only part of it)
(1) Pyruvate => (R)-2-Methylmalate. Reaction R07399. No gene is listed for this step.
(2) (R)-2-Methylmalate => 2-Methylmaleate. (R)-2-Methylmalate <=> 2-Methylmaleate + H2O (R03896, EC 4.2.1.35). Catalysed by 3-isopropylmalate/(R)-2-methylmalate dehydratase large subunit: PFAS1_21295; 3-isopropylmalate/(R)-2-methylmalate dehydratase small subunit: PFAS1_21300.
(3) 2-Methylmaleate => D-erythro-3-Methylmalate. 2-Methylmaleate + H2O <=> D-erythro-3-Methylmalate (R03898, EC 4.2.1.35). Catalysed by 3-isopropylmalate/(R)-2-methylmalate dehydratase large subunit: PFAS1_21295; 3-isopropylmalate/(R)-2-methylmalate dehydratase small subunit: PFAS1_21300.
(4) D-erythro-3-Methylmalate => 2-Oxobutanoate. 2-Oxobutanoate + CO2 + NADH + H+ <=> D-erythro-3-Methylmalate + NAD+ (R00994, EC 1.1.1.85). Catalysed by 3-isopropylmalate dehydrogenase: PFAS1_21310.

## Further reactions
* L-Threonine => 2-Oxobutanoate. L-Threonine <=> 2-Oxobutanoate + Ammonia (R00996, EC 4.3.1.19). Catalysed by threonine dehydratase: PFAS1_12750; L-serine/L-threonine ammonia-lyase: PFAS1_00425.
* 3-Methyl-2-oxobutanoic acid <=> L-Valine. L-Valine + Pyruvate <=> 3-Methyl-2-oxobutanoic acid + L-Alanine (R01215, EC 2.6.1.66). Catalysed by alanine-synthesizing transaminase: PFAS1_03105.
* 3-Methyl-2-oxobutanoic acid => L-Valine. L-Valine + H2O + NAD+ <=> 3-Methyl-2-oxobutanoic acid + Ammonia + NADH + H+ (R01434, EC 1.4.1.9). Catalysed by leucine dehydrogenase: PFAS1_06540.
* (S)-3-Methyl-2-oxopentanoic acid => L-Isoleucine. L-Isoleucine + NAD+ + H2O <=> (S)-3-Methyl-2-oxopentanoic acid + Ammonia + NADH + H+ (R02196, EC 1.4.1.9). Catalysed by leucine dehydrogenase: PFAS1_06540.
* L-Leucine <=> 4-Methyl-2-oxopentanoate. L-Leucine + H2O + NAD+ <=> 4-Methyl-2-oxopentanoate + Ammonia + NADH + H+ (R01088, EC 1.4.1.9). Catalysed by leucine dehydrogenase: PFAS1_06540.
* L-Leucine <=> 4-Methyl-2-oxopentanoate. L-Leucine + 2-Oxoglutarate <=> 4-Methyl-2-oxopentanoate + L-Glutamate (R01090, EC 2.6.1.42). Catalysed by branched-chain amino acid aminotransferase: PFAS1_27865.

Name of this pathway: Valine, leucine and isoleucine biosynthesis - Pseudomonas frederiksbergensis
KEGG pathway pfk00290
Class: Metabolism > Amino acid metabolism

## Modules complete in this genome
* Valine/isoleucine biosynthesis, pyruvate => valine / 2-oxobutanoate => isoleucine (M00019)
* Isoleucine biosynthesis, threonine => 2-oxobutanoate => isoleucine (M00570)
* Leucine biosynthesis, 2-oxoisovalerate => 2-oxoisocaproate (M00432)
